A KEGG organism pathway
Organism: Nakaseomyces glabratus (Eukaryotes > Fungi > Ascomycetes > Saccharomycetes)
Projected from a reference pathway through KEGG orthologs, so not all of it need apply to this organism.

[Reaction sequence 1]
1) trans,trans-Farnesyl diphosphate => Presqualene diphosphate. 2 trans,trans-Farnesyl diphosphate <=> Diphosphate + Presqualene diphosphate (R00702, EC 2.5.1.21). Catalysed by farnesyl-diphosphate farnesyltransferase: ERG9 (2891705).
2) Presqualene diphosphate => Squalene. Presqualene diphosphate + NADPH + H+ <=> Diphosphate + Squalene + NADP+ (R02872, EC 2.5.1.21). Catalysed by farnesyl-diphosphate farnesyltransferase: ERG9.
3) Squalene => (S)-2,3-Epoxysqualene. Squalene + Oxygen + [Reduced NADPH---hemoprotein reductase] <=> (S)-2,3-Epoxysqualene + [Oxidized NADPH---hemoprotein reductase] + H2O (R02874, EC 1.14.14.17). Catalysed by squalene monooxygenase: ERG1 (2887028).
4) (S)-2,3-Epoxysqualene <=> Lanosterol (R03199, EC 5.4.99.7). Catalysed by lanosterol synthase: GVI51_J10637 (2889511).
5) Lanosterol => 4,4-Dimethyl-5alpha-cholesta-8,14,24-trien-3beta-ol. Lanosterol + 3 [Reduced NADPH---hemoprotein reductase] + 3 Oxygen <=> 4,4-Dimethyl-5alpha-cholesta-8,14,24-trien-3beta-ol + Formate + 3 [Oxidized NADPH---hemoprotein reductase] + 4 H2O (R05640, EC 1.14.14.154). Catalysed by sterol 14alpha-demethylase: ERG11 (2887532).
6) 4,4-Dimethyl-5alpha-cholesta-8,14,24-trien-3beta-ol => 14-Demethyllanosterol. 14-Demethyllanosterol + NADP+ <=> 4,4-Dimethyl-5alpha-cholesta-8,14,24-trien-3beta-ol + NADPH + H+ (R05639, EC 1.3.1.70). Catalysed by Delta14-sterol reductase: GVI51_I02717 (2889143).
7) 14-Demethyllanosterol => 4alpha-Methylzymosterol-4-carboxylate. 14-Demethyllanosterol + 6 Ferrocytochrome b5 + 3 Oxygen + 6 H+ <=> 4alpha-Methylzymosterol-4-carboxylate + 6 Ferricytochrome b5 + 4 H2O (R07509, EC 1.14.18.9). Catalysed by methylsterol monooxygenase: GVI51_K04323 (2889999).
8) 4alpha-Methylzymosterol-4-carboxylate => 3-Keto-4-methylzymosterol. 4alpha-Methylzymosterol-4-carboxylate + NADP+ <=> 3-Keto-4-methylzymosterol + NADPH + H+ + CO2 (R07494, EC 1.1.1.170). Catalysed by sterol-4alpha-carboxylate 3-dehydrogenase (decarboxylating): GVI51_G00473 (2888099).
9) 3-Keto-4-methylzymosterol => 4alpha-Methylzymosterol. 3-Keto-4-methylzymosterol + NADPH + H+ <=> 4alpha-Methylzymosterol + NADP+ (R07495, EC 1.1.1.270). Catalysed by 3-keto steroid reductase: GVI51_M11473 (2891410).
10) 4alpha-Methylzymosterol => 4alpha-Carboxy-5alpha-cholesta-8,24-dien-3beta-ol. 4alpha-Methylzymosterol + 6 Ferrocytochrome b5 + 3 Oxygen + 6 H+ <=> 4alpha-Carboxy-5alpha-cholesta-8,24-dien-3beta-ol + 6 Ferricytochrome b5 + 4 H2O (R12403, EC 1.14.18.9). Catalysed by methylsterol monooxygenase: GVI51_K04323.
11) 4alpha-Carboxy-5alpha-cholesta-8,24-dien-3beta-ol => Zymosterone. 4alpha-Carboxy-5alpha-cholesta-8,24-dien-3beta-ol + NADP+ <=> Zymosterone + NADPH + H+ + CO2 (R12404, EC 1.1.1.170). Catalysed by sterol-4alpha-carboxylate 3-dehydrogenase (decarboxylating): GVI51_G00473.
12) Zymosterone => Zymosterol. Zymosterone + NADPH + H+ <=> Zymosterol + NADP+ (R12405, EC 1.1.1.270). Catalysed by 3-keto steroid reductase: GVI51_M11473.
13) Zymosterol => Fecosterol. S-Adenosyl-L-methionine + Zymosterol <=> S-Adenosyl-L-homocysteine + Fecosterol (R04427, EC 2.1.1.41). Catalysed by sterol 24-C-methyltransferase: ERG6 (2888522).
14) Fecosterol <=> Episterol (R07497). Catalysed by C-8 sterol isomerase: ERG2 (2891044).
15) Episterol => 5-Dehydroepisterol. Episterol + 2 Ferrocytochrome b5 + Oxygen + 2 H+ <=> 5-Dehydroepisterol + 2 Ferricytochrome b5 + 2 H2O (R07491, EC 1.14.19.20). Catalysed by Delta7-sterol 5-desaturase: ERG3 (2887958).
16) 5-Dehydroepisterol => Ergosta-5,7,22,24(28)-tetraen-3beta-ol. 5-Dehydroepisterol + NADPH + H+ + Oxygen <=> Ergosta-5,7,22,24(28)-tetraen-3beta-ol + NADP+ + 2 H2O (R07506, EC 1.14.19.41). Catalysed by sterol 22-desaturase: ERG5 (2891731).
17) Ergosta-5,7,22,24(28)-tetraen-3beta-ol => Ergosterol. Ergosterol + NADP+ <=> Ergosta-5,7,22,24(28)-tetraen-3beta-ol + NADPH + H+ (R05641, EC 1.3.1.71). Catalysed by Delta24(24(1))-sterol reductase: ERG4 (2886295).
18) Ergosterol => Vitamin D2. Ergosterol + hn <=> Vitamin D2 (R03677). Non-enzymatic.

[Further reactions]
- Cycloartenol => 24-Methylidenecycloartanol. Cycloartenol + S-Adenosyl-L-methionine <=> 24-Methylidenecycloartanol + S-Adenosyl-L-homocysteine (R07481, EC 2.1.1.41). Catalysed by sterol 24-C-methyltransferase: ERG6.
- Obtusifoliol => 4alpha-Methyl-5alpha-ergosta-8,14,24(28)-trien-3beta-ol. Obtusifoliol + 3 [Reduced NADPH---hemoprotein reductase] + 3 Oxygen <=> 4alpha-Methyl-5alpha-ergosta-8,14,24(28)-trien-3beta-ol + Formate + 3 [Oxidized NADPH---hemoprotein reductase] + 4 H2O (R05731, EC 1.14.14.154). Catalysed by sterol 14alpha-demethylase: ERG11.
- 4alpha-Methyl-5alpha-ergosta-8,14,24(28)-trien-3beta-ol => 4alpha-Methylfecosterol. 4alpha-Methyl-5alpha-ergosta-8,14,24(28)-trien-3beta-ol + NADPH + H+ <=> 4alpha-Methylfecosterol + NADP+ (R07483, EC 1.3.1.70). Catalysed by Delta14-sterol reductase: GVI51_I02717.
- Delta7-Avenasterol => 5-Dehydroavenasterol. Delta7-Avenasterol + 2 Ferrocytochrome b5 + Oxygen + 2 H+ <=> 5-Dehydroavenasterol + 2 Ferricytochrome b5 + 2 H2O (R07486, EC 1.14.19.20). Catalysed by Delta7-sterol 5-desaturase: ERG3.
- Lathosterol => 7-Dehydrocholesterol. Lathosterol + 2 Ferrocytochrome b5 + Oxygen + 2 H+ <=> 7-Dehydrocholesterol + 2 Ferricytochrome b5 + 2 H2O (R07215, EC 1.14.19.20). Catalysed by Delta7-sterol 5-desaturase: ERG3.
- Episterol => 5,7,24(28)-Ergostatrienol. Episterol + 2 Ferrocytochrome b5 + Oxygen + 2 H+ <=> 5,7,24(28)-Ergostatrienol + 2 Ferricytochrome b5 + 2 H2O (R07505). Catalysed by Delta7-sterol 5-desaturase: ERG3.
- Lanosterol => 4,4-Dimethyl-5alpha-cholesta-8,14,24-trien-3beta-ol. Lanosterol + 6 Reduced ferredoxin + 6 H+ + 3 Oxygen <=> 4,4-Dimethyl-5alpha-cholesta-8,14,24-trien-3beta-ol + Formate + 6 Oxidized ferredoxin + 4 H2O (R12323, EC 1.14.15.36). Catalysed by sterol 14alpha-demethylase: ERG11.
- Cholesterol <=> Cholesterol ester. Acyl-CoA + Cholesterol <=> CoA + Cholesterol ester (R01461, EC 2.3.1.26). Catalysed by sterol O-acyltransferase: GVI51_C02761 (2886771), GVI51_M10549 (2891371).
- Cholesterol ester => Cholesterol. Cholesterol ester + H2O <=> Cholesterol + Fatty acid (R01462, EC 3.1.1.13). Catalysed by lysosomal acid lipase/cholesteryl ester hydrolase: GVI51_D01881 (2887164); TAG lipase / steryl ester hydrolase / phospholipase A2 / LPA acyltransferase: GVI51_G02233 (2888267), GVI51_K05467 (2890494).

[Compounds on the reference map, across all species]
Cholesterol; trans,trans-Farnesyl diphosphate; Squalene; (S)-2,3-Epoxysqualene; 7-Dehydrocholesterol; Lathosterol; Calcidiol; Calcitriol; Ergosterol; Lanosterol; beta-Sitosterol; Campesterol; Desmosterol; Cycloartenol; Obtusifoliol; Cycloeucalenol; Cholesterol ester; Presqualene diphosphate; 5alpha-Cholest-8-en-3beta-ol; Fecosterol; 4alpha-Methylzymosterol; 7-Dehydrodesmosterol; 14-Demethyllanosterol; 24,25-Dihydrolanosterol; Zymosterol; 5alpha-Cholesta-7,24-dien-3beta-ol; Ergosta-5,7,22,24(28)-tetraen-3beta-ol; Vitamin D2; Stigmasterol; Vitamin D3; Secalciferol; Brassicasterol; Isofucosterol; 24-Methylidenecycloartanol; 4,4-Dimethyl-5alpha-cholesta-8,14,24-trien-3beta-ol; 4alpha-Methyl-5alpha-ergosta-8,14,24(28)-trien-3beta-ol; 24-Methylenelophenol; 24-Ethylidenelophenol; 4alpha-Methylfecosterol; Episterol; 5-Dehydroepisterol; 24-Methylenecholesterol; Delta7-Avenasterol; 5-Dehydroavenasterol; 4alpha-Methylzymosterol-4-carboxylate; 3-Keto-4-methylzymosterol; 4,4-Dimethyl-5alpha-cholesta-8-en-3beta-ol; Calcitetrol; 24-epi-Campesterol; 4alpha-Carboxy-5alpha-cholesta-8,24-dien-3beta-ol; 3beta-Hydroxy-4beta,14alpha-dimethyl-9beta,19-cyclo-5alpha-ergost-24(24(1))-en-4alpha-carboxylate; 3beta-Hydroxyergosta-7,24(24(1))-dien-4alpha-carboxylate; 4alpha-Carboxy-stigmasta-7,24(24(1))-dien-3beta-ol; Cycloeucalenone; Episterone; Avenastenone; Zymosterone

The pathway described above: Steroid biosynthesis - Nakaseomyces glabratus
KEGG pathway cgr00100
Class: Metabolism > Lipid metabolism

[Modules complete in this genome]
- Ergocalciferol biosynthesis, FPP => ergosterol/ergocalciferol (M00102)

[Related pathways]
- Terpenoid backbone biosynthesis
